# Ras signaling pathway - Apodemus sylvaticus (European woodmouse)
KEGG pathway asyl04014
Organism: Apodemus sylvaticus (European woodmouse) (Eukaryotes > Animals > Mammals > Rodents)
Projected from a reference pathway through KEGG orthologs, so not all of it need apply to this organism.
Class: Environmental Information Processing > Signal transduction

The Ras proteins are GTPases that function as molecular switches for signaling pathways regulating cell proliferation, survival, growth, migration, differentiation or cytoskeletal dynamism. Ras proteins transduce signals from extracellular growth factors by cycling between inactive GDP-bound and active GTP-bound states. The exchange of GTP for GDP on RAS is regulated by guanine nucleotide exchange factors (GEFs) and GTPase-activating proteins (GAPs). Activated RAS (RAS-GTP) regulates multiple cellular functions through effectors including Raf, phosphatidylinositol 3-kinase (PI3K) and Ral guanine nucleotide-dissociation stimulator (RALGDS).

Interactions and regulation (reference wiring, genes placed by orthology)
  GDP binds Hras group (Hras, Kras, Nras, Mras, Rras, Rras2, 127681645 [NRAS]).
  Nf1 activates Hras group.
  Hras group activates Rassf1, Rassf5, Tiam1, Pik3cd group (Pik3cd, Pik3ca, Pik3cb, Pik3r1, Pik3r2, Pik3r3), Afdn, Raf1, Ralgds, Rgl1, Rgl2, Plce1, Rin1 and Ralbp1.
  Hras group inhibits Brap and Rapgef5.
  Rassf5 activates Stk4.
  Rassf1 activates Stk4 and Tiam1.
  Rassf1 binds Rassf5.
  Stk4 binds Stk4.
  Tiam1 activates Rac1/Rac2/Rac3.
  Rac1/Rac2/Rac3 activates Pak1 group (Pak1, Pak2, Pak3, Pak5, Pak6) and Rhoa/127678704 [RHOA].
  Pik3cd group activates Rac1/Rac2/Rac3.
  Pik3cd group activates Phosphatidylinositol-3,4,5-trisphosphate.
  Phosphatidylinositol-3,4,5-trisphosphate activates Tiam1 and Akt2/Akt1/Akt3.
  Akt2/Akt1/Akt3 activates Ikbkg/Chuk/Ikbkb.
  Akt2/Akt1/Akt3 inhibits Bad and Ralgapa2/Ralgapa1/Ralgapb by phosphorylation.
  Akt2/Akt1/Akt3 inhibits Foxo4.
  Bad inhibits Bcl2l1.
  Ikbkg/Chuk/Ikbkb activates Nfkb1/Rela.
  Ralgapa2/Ralgapa1/Ralgapb inhibits Rala/Ralb.
  Rala/Ralb activates Mapk8/Mapk9/Mapk10, Exoc2, Pld1/Pld2 and Ralbp1.
  Exoc2 activates Tbk1.
  Tbk1 activates Rel.
  Ralbp1 activates Cdc42/127680236 [CDC42] and Rac1/Rac2/Rac3.
  Cdc42/127680236 [CDC42] activates Mapk8/Mapk9/Mapk10.
  Foxo4 activates Faslg.
  Rgl2 activates Rala/Ralb.
  Rgl1 activates Rala/Ralb.
  Ralgds activates Rala/Ralb.
  Raf1 activates Map2k1/Map2k2 by phosphorylation.
  Map2k1/Map2k2 activates Mapk1/Mapk3 by phosphorylation.
  Mapk1/Mapk3 activates Pla1a group (Pla1a, Pla2g12b, Pla2g1b, Pla2g2c, Pla2g5, Pla2g2e, Pla2g2f, Pla2g2d, Pla2g2a, Pla2g12a, Pla2g3, Pla2g4e, Pla2g4d, Pla2g4f, Pla2g4b, Pla2g4a, Pla2g6, Plaat3, 127694514 [PLA2G]), Elk1 and Ets1/Ets2.
  Rapgef5 activates Rap1a/Rap1b.
  Brap inhibits Ksr1/127672516 [KSR2].
  Plce1 activates Diacylglycerol and D-myo-Inositol 1,4,5-trisphosphate.
  Diacylglycerol activates Prkca/Prkcb/Prkcg.
  Ralbp1 activates Arf6.
  Arf6 activates Rac1.
  Rin1 activates Abl1/Abl2 and Rab5a/Rab5b/Rab5c.
  Rasa1 group (Rasa1, Rasa2, Rasa3, Rasa4b, Syngap1, Rasal1, Rasal2, Rasal3) activates Hras group.
  Egf group (Egf, Tgfa, Fgf1, Fgf2, Fgf10, Fgf20, Fgf22, Fgf16, Fgf8, Fgf6, Fgf7, Fgf17, Fgf9, Fgf3, Fgf4, Fgf18, Fgf5, Fgf19, Fgf21, Fgf23, Ngf, Bdnf, Ntf3, Ntf4, Ins, Igf1, Igf2, Pdgfa, Pdgfb, Pdgfc, Pdgfd, Csf1, Kitlg, Flt3lg, Vegfa, Vegfb, Pgf, Vegfc, Vegfd, Hgf, Angpt1, Angpt2, Angpt4, Efna2, Efna4, Efna3, Efna1, Efna5, 127676302 [INS]) activates Egfr group (Egfr, Fgfr1, Fgfr2, Fgfr3, Fgfr4, Ngfr, Ntrk1, Ntrk2, Insr, Igf1r, Pdgfra, Pdgfrb, Csf1r, Kit, Flt3, Flt1, Flt4, Kdr, Met, Tek, Epha2).
  Egfr group activates Shc1 group (Shc1, Shc2, Shc3, Shc4).
  Shc1 group binds Grb2.
  Grb2 binds Gab1/Gab2 and Ptpn11.
  Grb2 activates Sos2/Sos1.
  Sos2/Sos1 activates Hras group.
  127690734 [TRAV] activates 127692552 [ZAP70].
  127692552 [ZAP70] activates Lat.
  Lat activates Plcg1/Plcg2.
  Plcg1/Plcg2 activates Diacylglycerol.
  Diacylglycerol indirectly activates Rasgrp1 group (Rasgrp1, Rasgrp2, Rasgrp3, Rasgrp4).
  Rasgrp1 group activates Hras group.
  Htr7 activates Gnb1 group (Gnb1, Gnb2, Gnb3, Gnb4, Gnb5, Gng2, Gng3, Gng4, Gng5, Gng7, Gng8, Gng10, Gng11, Gng14, Gng12, Gng13, Gngt1, Gngt2, 127686278 [GNG3], 127690213 [GNG4], 127684537 [GNG5], 127689520 [GNG5], 127694007 [GNG5], 127694204 [GNG5], 127696223 [GNG5]).
  Htr7 indirectly activates 3',5'-Cyclic AMP and Calcium cation.
  3',5'-Cyclic AMP activates Prkaca/Prkacb.
  Prkaca/Prkacb activates Rasgrf1/Rasgrf2 by phosphorylation.
  Rasgrf1/Rasgrf2 activates Hras group.
  Gnb1 group activates Rasgrf1/Rasgrf2.
  Calcium cation activates Calml3 group (Calml3, Calm3, Calm1, Calm2, Calml4, 127665028 [CALM], 127674667 [CALM]).
  Calml3 group activates Rasgrf1/Rasgrf2.
  GTP binds Hras group.
  Shoc2 binds Hras group and Raf1.
  Sos2/Sos1 activates Kras group (Hras, Kras, Nras, 127681645 [NRAS]) and Mras.
  Mras activates Rassf5, Pik3cd group, Afdn and Rapgef5.
  Kras group activates Rassf5, Tiam1, Pik3cd group, Afdn, Raf1, Brap, Ralgds, Plce1 and Rin1.
  Rasgrp1 group activates Kras group.
  Rasgrf1 activates Kras group, Mras and Rras.
  Rras activates Rassf5, Pik3cd group, Raf1, Ralgds, Plce1 and Ralbp1.

Genes
  Pik3cd (127681686): phosphatidylinositol-4,5-bisphosphate 3-kinase catalytic subunit alpha/beta/delta [K00922; EC 2.7.1.153]
  Pik3ca (127683433): phosphatidylinositol-4,5-bisphosphate 3-kinase catalytic subunit alpha/beta/delta [K00922; EC 2.7.1.153]
  Pik3cb (127689538): phosphatidylinositol-4,5-bisphosphate 3-kinase catalytic subunit alpha/beta/delta [K00922; EC 2.7.1.153]
  Pla2g12b (127669598): (RefSeq) group XIIB secretory phospholipase A2-like protein isoform X1 [K01047; EC 3.1.1.4]
  Pla2g1b (127673049): (RefSeq) phospholipase A2 [K01047; EC 3.1.1.4]
  Pla2g2c (127680149): (RefSeq) putative inactive group IIC secretory phospholipase A2 [K01047; EC 3.1.1.4]
  Pla2g5 (127680151): (RefSeq) phospholipase A2 group V [K01047; EC 3.1.1.4]
  Pla2g2e (127680152): (RefSeq) group IIE secretory phospholipase A2 [K01047; EC 3.1.1.4]
  Pla2g2f (127681520): (RefSeq) group IIF secretory phospholipase A2 [K01047; EC 3.1.1.4]
  Pla2g2d (127681521): (RefSeq) group IID secretory phospholipase A2 [K01047; EC 3.1.1.4]
  Pla2g2a (127681523): (RefSeq) phospholipase A2, membrane associated isoform X1 [K01047; EC 3.1.1.4]
  Pla2g12a (127682697): (RefSeq) group XIIA secretory phospholipase A2 [K01047; EC 3.1.1.4]
  127694514: group 10 secretory phospholipase A2 [K01047; EC 3.1.1.4]
  Pla2g3 (127696622): (RefSeq) group 3 secretory phospholipase A2 [K01047; EC 3.1.1.4]
  Pld1 (127683458): phospholipase D1/2 [K01115; EC 3.1.4.4]
  Pld2 (127694251): phospholipase D1/2 [K01115; EC 3.1.4.4]
  Plcg1 (127686195): phosphatidylinositol phospholipase C, gamma-1 [K01116; EC 3.1.4.11]
  Bad (127691417): Bcl-2-antagonist of cell death [K02158]
  Calml3 (127665027): (RefSeq) calmodulin-like protein 3 [K02183]
  127665028: calmodulin-4 [K02183]
  127674667: calmodulin-beta-like [K02183]
  Calm3 (127676286): (RefSeq) calmodulin-3 [K02183]
  Calm1 (127687034): (RefSeq) calmodulin-1 [K02183]
  Calm2 (127687689): (RefSeq) calmodulin-2 [K02183]
  Calml4 (127688935): (RefSeq) calmodulin-like protein 4 isoform X1 [K02183]
  Nfkb1 (127682655): nuclear factor NF-kappa-B p105 subunit [K02580]
  Ngf (127682888): nerve growth factor, beta [K02582]
  Ngfr (127694796): tumor necrosis factor receptor superfamily member 16 [K02583]
  Pik3r1 (127667050): phosphoinositide-3-kinase regulatory subunit alpha/beta/delta [K02649]
  Pik3r2 (127668454): phosphoinositide-3-kinase regulatory subunit alpha/beta/delta [K02649]
  Pik3r3 (127681120): phosphoinositide-3-kinase regulatory subunit alpha/beta/delta [K02649]
  Prkca (127693343): classical protein kinase C alpha type [K02677; EC 2.7.11.13]
  Ets1 (127689264): C-ets-1 [K02678]
  Hras (127694304): (RefSeq) GTPase HRas isoform X1 [K02833]
  Sos2 (127687277): son of sevenless [K03099]
  Sos1 (127687639): son of sevenless [K03099]
  Ntrk1 (127683170): neurotrophic tyrosine kinase receptor type 1 [K03176; EC 2.7.10.1]
  Htr7 (127688030): (RefSeq) 5-hydroxytryptamine receptor 7 isoform X1 [K04163]
  Prkaca (127671704): (RefSeq) cAMP-dependent protein kinase catalytic subunit alpha [K04345; EC 2.7.11.11]
  Prkacb (127682569): (RefSeq) cAMP-dependent protein kinase catalytic subunit beta isoform X1 [K04345; EC 2.7.11.11]
  Gng14 (127672173): (RefSeq) putative guanine nucleotide-binding protein G(I)/G(S)/G(O) subunit gamma-14 [K04347]
  Gng12 (127678714): (RefSeq) guanine nucleotide-binding protein G(I)/G(S)/G(O) subunit gamma-12 [K04347]
  Rasgrf1 (127689610): Ras-specific guanine nucleotide-releasing factor 1 [K04349]
  Rasgrp1 (127685727): RAS guanyl-releasing protein 1 [K04350]
  Rasa1 (127667029): Ras GTPase-activating protein 1 [K04352]
  Rap1a (127682851): (RefSeq) ras-related protein Rap-1A isoform X1 [K04353]
  Bdnf (127684471): brain-derived neurotrophic factor [K04355]
  Ntf3 (127677666): neurotrophin 3 [K04356]
  Egf (127682699): epidermal growth factor [K04357]
  Fgf10 (127666841): fibroblast growth factor [K04358]
  Fgf20 (127668829): fibroblast growth factor [K04358]
  Fgf22 (127670874): fibroblast growth factor [K04358]
  Fgf16 (127675302): fibroblast growth factor [K04358]
  Fgf8 (127676395): fibroblast growth factor [K04358]
  Fgf6 (127677673): fibroblast growth factor [K04358]
  Fgf7 (127685849): fibroblast growth factor [K04358]
  Fgf17 (127690924): fibroblast growth factor [K04358]
  Fgf9 (127690937): fibroblast growth factor [K04358]
  Fgf3 (127693483): fibroblast growth factor [K04358]
  Fgf4 (127693512): fibroblast growth factor [K04358]
  Fgf18 (127695156): fibroblast growth factor [K04358]
  Fgf5 (127696574): fibroblast growth factor [K04358]
  Pdgfa (127672774): platelet-derived growth factor subunit A [K04359]
  Ntrk2 (127664650): neurotrophic tyrosine kinase receptor type 2 [K04360; EC 2.7.10.1]
  Egfr (127696026): (RefSeq) epidermal growth factor receptor [K04361; EC 2.7.10.1]
  Fgfr1 (127668903): fibroblast growth factor receptor 1 [K04362; EC 2.7.10.1]
  Pdgfra (127696005): platelet-derived growth factor receptor alpha [K04363; EC 2.7.10.1]
  Grb2 (127695574): growth factor receptor-bound protein 2 [K04364]
  Raf1 (127679072): RAF proto-oncogene serine/threonine-protein kinase [K04366; EC 2.7.11.1]
  Map2k1 (127688925): mitogen-activated protein kinase kinase 1 [K04368; EC 2.7.12.2]
  Map2k2 (127670680): mitogen-activated protein kinase kinase 2 [K04369; EC 2.7.12.2]
  Mapk1 (127665757): (RefSeq) mitogen-activated protein kinase 1 [K04371; EC 2.7.11.24]
  Mapk3 (127696363): (RefSeq) mitogen-activated protein kinase 3 [K04371; EC 2.7.11.24]
  Elk1 (127675227): ETS domain-containing protein Elk-1 [K04375]
  Faslg (127697691): (RefSeq) tumor necrosis factor ligand superfamily member 6 [K04389]
  Rac1 (127673107): (RefSeq) ras-related C3 botulinum toxin substrate 1 [K04392]
  127680236: cell division control protein 42 homolog [K04393]
  Cdc42 (127681499): (RefSeq) cell division control protein 42 homolog isoform X1 [K04393]
  Pak1 (127665772): (RefSeq) LOW QUALITY PROTEIN: serine/threonine-protein kinase PAK 1 [K04409; EC 2.7.11.1]
  Pak2 (127666326): p21-activated kinase 2 [K04410; EC 2.7.11.1]
  Stk4 (127686225): serine/threonine kinase 4 [K04411]
  Mapk8 (127690613): mitogen-activated protein kinase 8/9/10 (c-Jun N-terminal kinase) [K04440; EC 2.7.11.24]
  Mapk9 (127693530): mitogen-activated protein kinase 8/9/10 (c-Jun N-terminal kinase) [K04440; EC 2.7.11.24]
  Mapk10 (127696261): mitogen-activated protein kinase 8/9/10 (c-Jun N-terminal kinase) [K04440; EC 2.7.11.24]
  Akt2 (127672764): RAC serine/threonine-protein kinase [K04456; EC 2.7.11.1]
  Akt1 (127686902): RAC serine/threonine-protein kinase [K04456; EC 2.7.11.1]
  Akt3 (127697194): RAC serine/threonine-protein kinase [K04456; EC 2.7.11.1]
  Chuk (127687060): inhibitor of nuclear factor kappa-B kinase subunit alpha [K04467; EC 2.7.11.10]
  127678704: transforming protein RhoA-like [K04513]
  Rhoa (127688540): (RefSeq) transforming protein RhoA [K04513]
  127676302: insulin [K04526]
  Ins (127678575): insulin [K04526]
  Insr (127672906): insulin receptor [K04527; EC 2.7.10.1]
  Gnb1 (127681767): (RefSeq) guanine nucleotide-binding protein G(I)/G(S)/G(T) subunit beta-1 isoform X1 [K04536]
  Gnb2 (127673391): (RefSeq) guanine nucleotide-binding protein G(I)/G(S)/G(T) subunit beta-2 [K04537]
  Gnb4 (127683429): (RefSeq) guanine nucleotide-binding protein subunit beta-4 [K04538]
  Gnb5 (127688806): (RefSeq) guanine nucleotide-binding protein subunit beta-5 [K04539]
  127686278: guanine nucleotide-binding protein G(I)/G(S)/G(O) subunit gamma-3-like [K04540]
  Gng3 (127690999): (RefSeq) guanine nucleotide-binding protein G(I)/G(S)/G(O) subunit gamma-3 [K04540]
  Gng4 (127665015): (RefSeq) guanine nucleotide-binding protein G(I)/G(S)/G(O) subunit gamma-4 [K04541]
  127690213: guanine nucleotide-binding protein G(I)/G(S)/G(O) subunit gamma-4-like [K04541]
  Gng5 (127682578): (RefSeq) guanine nucleotide-binding protein G(I)/G(S)/G(O) subunit gamma-5 [K04542]
  127684537: guanine nucleotide-binding protein G(I)/G(S)/G(O) subunit gamma-5-like [K04542]
  127689520: guanine nucleotide-binding protein G(I)/G(S)/G(O) subunit gamma-5-like [K04542]
  127694007: guanine nucleotide-binding protein G(I)/G(S)/G(O) subunit gamma-5-like [K04542]
  127694204: guanine nucleotide-binding protein G(I)/G(S)/G(O) subunit gamma-5-like [K04542]
  127696223: guanine nucleotide-binding protein G(I)/G(S)/G(O) subunit gamma-5-like [K04542]
  Gng7 (127670838): (RefSeq) guanine nucleotide-binding protein G(I)/G(S)/G(O) subunit gamma-7 [K04543]
  Gng8 (127684042): (RefSeq) guanine nucleotide-binding protein G(I)/G(S)/G(O) subunit gamma-8 [K04544]
  Gng10 (127680830): (RefSeq) guanine nucleotide-binding protein G(I)/G(S)/G(O) subunit gamma-10 [K04545]
  Gng11 (127678334): (RefSeq) guanine nucleotide-binding protein G(I)/G(S)/G(O) subunit gamma-11 [K04546]
  Gng13 (127694336): (RefSeq) guanine nucleotide-binding protein G(I)/G(S)/G(O) subunit gamma-13 [K04547]
  Gngt1 (127677333): (RefSeq) guanine nucleotide-binding protein G(T) subunit gamma-T1 [K04548]
  Gngt2 (127693607): (RefSeq) guanine nucleotide-binding protein G(I)/G(S)/G(O) subunit gamma-T2 [K04549]
  Bcl2l1 (127686078): (RefSeq) bcl-2-like protein 1 isoform X1 [K04570]
  Rela (127692218): transcription factor p65 [K04735]
  Igf1r (127667679): insulin-like growth factor 1 receptor [K05087; EC 2.7.10.1]
  Pdgfrb (127663737): platelet-derived growth factor receptor beta [K05089; EC 2.7.10.1]
  Csf1r (127663832): macrophage colony-stimulating factor 1 receptor [K05090; EC 2.7.10.1]
  Kit (127696112): proto-oncogene tyrosine-protein kinase Kit [K05091; EC 2.7.10.1]
  Flt3 (127672586): fms-related tyrosine kinase 3 [K05092; EC 2.7.10.1]
  Fgfr2 (127695260): fibroblast growth factor receptor 2 [K05093; EC 2.7.10.1]
  Fgfr3 (127696212): fibroblast growth factor receptor 3 [K05094; EC 2.7.10.1]
  Fgfr4 (127664842): fibroblast growth factor receptor 4 [K05095; EC 2.7.10.1]
  Flt1 (127672685): FMS-like tyrosine kinase 1 [K05096; EC 2.7.10.1]
  Flt4 (127693901): FMS-like tyrosine kinase 4 [K05097; EC 2.7.10.1]
  Kdr (127696048): kinase insert domain protein receptor [K05098; EC 2.7.10.1]
  Met (127678373): proto-oncogene tyrosine-protein kinase Met [K05099; EC 2.7.10.1]
  Epha2 (127681562): Eph receptor A2 [K05103; EC 2.7.10.1]
  Tek (127680952): endothelial-specific receptor tyrosine kinase [K05121; EC 2.7.10.1]
  Grin1 (127684083): glutamate receptor ionotropic, NMDA 1 [K05208]
  Grin2a (127693998): glutamate receptor ionotropic, NMDA 2A [K05209]
  Grin2b (127677723): glutamate receptor ionotropic, NMDA 2B [K05210]
  Tbk1 (127670474): TANK-binding kinase 1 [K05410; EC 2.7.11.10]
  Vegfa (127692337): vascular endothelial growth factor A [K05448]
  Vegfc (127668441): vascular endothelial growth factor C/D [K05449]
  Vegfd (127675472): vascular endothelial growth factor C/D [K05449]
  Pdgfc (127683235): platelet derived growth factor C/D [K05450]
  Pdgfd (127689462): platelet derived growth factor C/D [K05450]
  Csf1 (127682820): macrophage colony-stimulating factor 1 [K05453]
  Flt3lg (127669461): fms-related tyrosine kinase 3 ligand [K05454]
  Igf1 (127670511): insulin-like growth factor 1 [K05459]
  Hgf (127678287): hepatocyte growth factor [K05460]
  Kitlg (127670875): KIT ligand [K05461]
  Efna2 (127670352): (RefSeq) ephrin-A2 [K05462]
  Efna4 (127682296): (RefSeq) ephrin-A4 [K05462]
  Efna3 (127682297): (RefSeq) ephrin-A3 isoform X1 [K05462]
  Efna1 (127683107): (RefSeq) ephrin-A1 [K05462]
  Efna5 (127692900): (RefSeq) ephrin-A5 isoform X1 [K05462]
  Angpt1 (127667836): angiopoietin 1 [K05465]
  Angpt2 (127668917): angiopoietin 2 [K05466]
  Angpt4 (127686052): angiopoietin 4 [K05467]
  Afdn (127673587): afadin [K05702]
  Tiam1 (127665515): T-lymphoma invasion and metastasis-inducing protein 1 [K05731]
  Pak3 (127674960): p21-activated kinase 3 [K05733; EC 2.7.11.1]
  Pak6 (127685737): p21-activated kinase 6 [K05735; EC 2.7.11.1]
  Pak5 (127684589): p21-activated kinase 5 [K05736; EC 2.7.11.1]
  Plcg2 (127671978): phosphatidylinositol phospholipase C, gamma-2 [K05859; EC 3.1.4.11]
  Plce1 (127687648): phosphatidylinositol phospholipase C, epsilon [K05860; EC 3.1.4.11]
  Shc1 (127683097): SHC-transforming protein 1 [K06279]
  Abl1 (127685208): abelson tyrosine-protein kinase 1 [K06619; EC 2.7.10.2]
  Ikbkb (127668811): inhibitor of nuclear factor kappa-B kinase subunit beta [K07209; EC 2.7.11.10]
  Ikbkg (127675793): inhibitor of nuclear factor kappa-B kinase subunit gamma [K07210]
  Ptpn11 (127672396): tyrosine-protein phosphatase non-receptor type 11 [K07293; EC 3.1.3.48]
  127692552: tyrosine-protein kinase ZAP-70 [K07360; EC 2.7.10.2]
  Lat (127696656): linker for activation of T cells family member 1 [K07362]
  Gnb3 (127679195): (RefSeq) guanine nucleotide-binding protein G(I)/G(S)/G(T) subunit beta-3 [K07825]
  Gng2 (127691709): (RefSeq) guanine nucleotide-binding protein G(I)/G(S)/G(O) subunit gamma-2 [K07826]
  Kras (127679399): (RefSeq) GTPase KRas isoform X1 [K07827]
  127681645: LOW QUALITY PROTEIN: GTPase NRas-like [K07828]
  Nras (127682882): (RefSeq) GTPase NRas [K07828]
  Rras (127669573): (RefSeq) ras-related protein R-Ras [K07829]
  Rras2 (127697663): (RefSeq) ras-related protein R-Ras2 isoform X1 [K07830]
  Mras (127688675): (RefSeq) ras-related protein M-Ras [K07831]
  Rala (127664817): (RefSeq) ras-related protein Ral-A [K07834]
  Ralb (127697815): (RefSeq) ras-related protein Ral-B [K07835]
  Rap1b (127671189): (RefSeq) ras-related protein Rap-1b [K07836]
  Rac2 (127667509): (RefSeq) ras-related C3 botulinum toxin substrate 2 [K07860]
  Rac3 (127694194): (RefSeq) ras-related C3 botulinum toxin substrate 3 isoform X1 [K07861]
  Rab5a (127692129): (RefSeq) ras-related protein Rab-5A [K07887]
  Rab5b (127670696): (RefSeq) ras-related protein Rab-5B [K07888]
  Rab5c (127694216): (RefSeq) ras-related protein Rab-5C [K07889]
  Arf6 (127687282): (RefSeq) ADP-ribosylation factor 6 [K07941]
  Rassf5 (127697165): Ras association domain-containing protein 5 [K08015]
  Rapgef5 (127686793): Rap guanine nucleotide exchange factor 5 [K08019]
  Nf1 (127694616): neurofibromin 1 [K08052]
  Rasa2 (127688696): Ras GTPase-activating protein 2 [K08053]
  Gab2 (127665873): GRB2-associated-binding protein 2 [K08091]
  Ralgds (127685131): ral guanine nucleotide dissociation stimulator [K08732]
  Ralbp1 (127692152): RalA-binding protein 1 [K08773]
  Tgfa (127678044): transforming growth factor, alpha [K08774]
  Abl2 (127697894): abelson tyrosine-protein kinase 2 [K08887; EC 2.7.10.2]
  Rel (127695920): c-Rel proto-oncogene protein [K09254]
  Gab1 (127671546): GRB2-associated-binding protein 1 [K09593]
  Rassf1 (127688573): Ras association domain-containing protein 1 [K09850]
  Brap (127672941): BRCA1-associated protein [K10632; EC 2.3.2.27]
  127690734: T cell receptor alpha chain V region [K10784]
  Rasgrf2 (127666967): Ras-specific guanine nucleotide-releasing factor 2 [K12326]
  Foxo4 (127674823): forkhead box protein O4 [K12358]
  Rasgrp2 (127691506): RAS guanyl-releasing protein 2 [K12361]
  Rasgrp3 (127687587): RAS guanyl-releasing protein 3 [K12362]
  Rasgrp4 (127672075): RAS guanyl-releasing protein 4 [K12363]
  Rasa3 (127668681): Ras GTPase-activating protein 3 [K12380]
  Ntf4 (127669304): neurotrophin 4 [K12457]
  Pla1a (127665832): phosphatidylserine sn-1 acylhydrolase [K13618; EC 3.1.1.111]
  Igf2 (127678577): insulin-like growth factor 2 [K13769]
  Ksr1 (127695356): kinase suppressor of Ras 1 [K14958]
  Pla2g4e (127684557): cytosolic phospholipase A2 [K16342; EC 3.1.1.4]
  Pla2g4d (127684559): cytosolic phospholipase A2 [K16342; EC 3.1.1.4]
  Pla2g4f (127684560): cytosolic phospholipase A2 [K16342; EC 3.1.1.4]
  Pla2g4b (127685773): cytosolic phospholipase A2 [K16342; EC 3.1.1.4]
  Pla2g4a (127697488): cytosolic phospholipase A2 [K16342; EC 3.1.1.4]
  Pla2g6 (127667644): calcium-independent phospholipase A2 [K16343; EC 3.1.1.4]
  Plaat3 (127691146): HRAS-like suppressor 3 [K16817; EC 3.1.1.32, 3.1.1.4]
  Vegfb (127691369): vascular endothelial growth factor B [K16858]
  Pgf (127688032): placenta growth factor [K16859]
  Pdgfb (127667700): platelet-derived growth factor subunit B [K17386]
  Shc2 (127671027): SHC-transforming protein 2 [K17447]
  Shc3 (127664792): SHC-transforming protein 3 [K17448]
  Shc4 (127685843): SHC-transforming protein 4 [K17449]
  Rasa4b (127672581): Ras GTPase-activating protein 4 [K17630]
  Syngap1 (127669609): Ras/Rap GTPase-activating protein SynGAP [K17631]
  Rasal1 (127672549): RAS protein activator-like 1 [K17632]
  Rasal2 (127697429): RAS protein activator-like 2 [K17633]
  Rasal3 (127670722): RAS protein activator-like 3 [K17634]
  Rgl1 (127697241): ral guanine nucleotide dissociation stimulator-like 1 [K17635]
  Rgl2 (127669610): ral guanine nucleotide dissociation stimulator-like 2 [K17636]
  Exoc2 (127664353): exocyst complex component 2 [K17637]
  Rin1 (127692579): Ras and Rab interactor 1 [K17638]
  Fgf1 (127663940): fibroblast growth factor 1 [K18496]
  Fgf2 (127683399): fibroblast growth factor 2 [K18497]
  127672516: kinase suppressor of Ras 2 [K18529; EC 2.7.11.1]
  Shoc2 (127685910): leucine-rich repeat protein SHOC2 [K19613]
  Prkcb (127696960): classical protein kinase C beta type [K19662; EC 2.7.11.13]
  Prkcg (127667109): classical protein kinase C gamma type [K19663; EC 2.7.11.13]
  Ets2 (127665783): C-ets-2 [K21932]
  Fgf23 (127677675): fibroblast growth factor 23 [K22428]
  Fgf21 (127682358): fibroblast growth factor 21 [K22429]
  Fgf19 (127693504): fibroblast growth factor 19 [K22603]
  Ralgapa2 (127686015): Ral GTPase-activating protein subunit alpha [K25768]
  Ralgapa1 (127687317): Ral GTPase-activating protein subunit alpha [K25768]
  Ralgapb (127686184): Ral GTPase-activating protein subunit beta [K25769]
